# RNA polymerase - Pseudopedobacter saltans
KEGG pathway psn03020
Organism: Pseudopedobacter saltans (Prokaryotes > Bacteria > Bacteroidota > Pseudopedobacter)
Derived from the reference map by orthology, which does not show that the pathway is active here.
Class: Genetic Information Processing > Transcription

Genes
  Pedsa_2264: DNA-directed RNA polymerase subunit beta [K03043; EC 2.7.7.6]
  Pedsa_2263: DNA-directed RNA polymerase subunit beta' [K03046; EC 2.7.7.6]
  Pedsa_2121: DNA-directed RNA polymerase subunit alpha [K03040; EC 2.7.7.6]
